Gluconeogenesis in Psychrosphaera haliotis

Class: Carbohydrate biosynthesis. Proteins placed by automatic annotation (unreviewed entries).

Member: pyruvate, water dikinase (EC 2.7.9.2). Genes: ppsA (GNP35_00080, A0A6N8F910)
  pyruvate + ATP + H2O = phosphoenolpyruvate + AMP + phosphate + 2 H(+) [RHEA:11364]
Member: glucose-6-phosphate isomerase (EC 5.3.1.9). Genes: pgi (GNP35_08285, A0A6N8FCK7)
  alpha-D-glucose 6-phosphate = beta-D-fructose 6-phosphate [RHEA:11816]
Member: triose-phosphate isomerase (EC 5.3.1.1). Genes: tpiA (GNP35_03545, A0A6N8FA31)
  D-glyceraldehyde 3-phosphate = dihydroxyacetone phosphate [RHEA:18585]
Member: phosphoenolpyruvate carboxykinase (ATP) (EC 4.1.1.49). Genes: pckA (GNP35_09190, A0A6N8FBW2)
  oxaloacetate + ATP = phosphoenolpyruvate + ADP + CO2 [RHEA:18617]
